MapMan bin: Protein modification > protein folding > protein folding catalyst (Cyclophilin)
Species: Anthoceros agrestis
Database: MapMan bin assignment (PLAZA 5.0)
Identifier: 18.13.1
Parent bin: Protein modification > protein folding

Genes assigned to this bin (15):
- AagrBONN_evm.TU.Sc2ySwM_117.1601
- AagrBONN_evm.TU.Sc2ySwM_117.2587
- AagrBONN_evm.TU.Sc2ySwM_117.3441
- AagrBONN_evm.TU.Sc2ySwM_117.389
- AagrBONN_evm.TU.Sc2ySwM_228.3582
- AagrBONN_evm.TU.Sc2ySwM_228.5575
- AagrBONN_evm.TU.Sc2ySwM_228.5807
- AagrBONN_evm.TU.Sc2ySwM_228.584
- AagrBONN_evm.TU.Sc2ySwM_344.1463
- AagrBONN_evm.TU.Sc2ySwM_344.3294
- AagrBONN_evm.TU.Sc2ySwM_362.2334
- AagrBONN_evm.TU.Sc2ySwM_368.1753
- AagrBONN_evm.TU.Sc2ySwM_368.1871
- AagrBONN_evm.TU.Sc2ySwM_368.2738
- AagrBONN_evm.TU.Sc2ySwM_368.370
